Organism: Homo sapiens

Components:
PABPN1L (Embryonic polyadenylate-binding protein 2, UniProt A6NDY0)
PMPCB (Mitochondrial-processing peptidase subunit beta, UniProt O75439)
NPPB (Natriuretic peptides B, UniProt P16860)
CA5A (Carbonic anhydrase 5A, mitochondrial, UniProt P35218)
PMPCA (Mitochondrial-processing peptidase subunit alpha, UniProt Q10713)
ODAPH (Odontogenesis associated phosphoprotein, UniProt Q17RF5)
PITRM1 (Presequence protease, mitochondrial, UniProt Q5JRX3)
MEI1 (Meiosis inhibitor protein 1, UniProt Q5TIA1)
CGB2 (Choriogonadotropin subunit beta variant 2, UniProt Q6NT52)
ZNF843 (Zinc finger protein 843, UniProt Q8N446)
KCNV2 (Potassium voltage-gated channel subfamily V member 2, UniProt Q8TDN2)
NUDT8 (Mitochondrial coenzyme A diphosphatase NUDT8, UniProt Q8WV74)
MIPEP (Mitochondrial intermediate peptidase, UniProt Q99797)
SOST (Sclerostin, UniProt Q9BQB4)
MAGIX (PDZ domain-containing protein MAGIX, UniProt Q9H6Y5)

hu.MAP: huMAP3_15110.1
Evidence: machine learning method evidence used in automatic assertion (ECO:0008004)

Complex: Predicted complex CA5A-CGB2-KCNV2-MAGIX and others
Complex Portal accession: CPX-25344